Phosphatidylethanolamine biosynthesis in Alteromonas genovensis

Class: Phospholipid metabolism. Proteins placed by automatic annotation (unreviewed entries).

Sub-pathway: phosphatidylethanolamine from CDP-diacylglycerol
Step 2 of 2: phosphatidylserine decarboxylase (EC 4.1.1.65). Genes: psd (GTQ48_12450, A0A6N9TG81)
  a 1,2-diacyl-sn-glycero-3-phospho-L-serine + H(+) = a 1,2-diacyl-sn-glycero-3-phosphoethanolamine + CO2 [RHEA:20828]
